A KEGG organism pathway
Organism: Geobacillus stearothermophilus (Prokaryotes > Bacteria > Bacilli > Geobacillus)
Genes are placed on KEGG's reference pathway by orthology. The organism may not use every step.

Reaction sequence 1 (genes listed for only part of it)
1. 3-Phospho-D-glycerate => 3-Phosphonooxypyruvate. 3-Phospho-D-glycerate + NAD+ <=> 3-Phosphonooxypyruvate + NADH + H+ (R01513, EC 1.1.1.95). Catalysed by D-3-phosphoglycerate dehydrogenase / 2-oxoglutarate reductase: GT50_15920.
2. 3-Phosphonooxypyruvate => O-Phospho-L-serine. O-Phospho-L-serine + 2-Oxoglutarate <=> 3-Phosphonooxypyruvate + L-Glutamate (R04173, EC 2.6.1.52). Catalysed by phosphoserine aminotransferase: GT50_12840.
3. O-Phospho-L-serine => L-Serine. Reaction R00582. No gene is listed for this step.

Reaction sequence 2 (genes listed for only part of it)
1. D-Ribulose 5-phosphate + Formaldehyde => D-arabino-Hex-3-ulose 6-phosphate. Reaction R05338. No gene is listed for this step.
2. D-arabino-Hex-3-ulose 6-phosphate => D-Fructose 6-phosphate. Reaction R05339. No gene is listed for this step.
3. D-Fructose 6-phosphate => D-Fructose 1,6-bisphosphate. ATP + D-Fructose 6-phosphate <=> ADP + D-Fructose 1,6-bisphosphate (R00756, EC 2.7.1.11). Catalysed by 6-phosphofructokinase 1: GT50_05190.
4. D-Fructose 1,6-bisphosphate <=> D-Glyceraldehyde 3-phosphate. D-Fructose 1,6-bisphosphate <=> Glycerone phosphate + D-Glyceraldehyde 3-phosphate (R01068, EC 4.1.2.13). Catalysed by fructose-bisphosphate aldolase, class II: GT50_08670.

Further reactions
  Glycine => L-Serine. 5,10-Methylenetetrahydrofolate + Glycine + H2O <=> Tetrahydrofolate + L-Serine (R00945, EC 2.1.2.1). Catalysed by glycine hydroxymethyltransferase: GT50_08570.
  2-Phospho-D-glycerate <=> Phosphoenolpyruvate. 2-Phospho-D-glycerate <=> Phosphoenolpyruvate + H2O (R00658, EC 4.2.1.11). Catalysed by enolase 1/2/3: eno (GT50_07030).
  Oxaloacetate => (S)-Malate. (S)-Malate + NAD+ <=> Oxaloacetate + NADH + H+ (R00342, EC 1.1.1.37). Catalysed by malate dehydrogenase: GT50_05160.
  Acetate <=> Acetyl phosphate. ATP + Acetate <=> ADP + Acetyl phosphate (R00315, EC 2.7.2.1). Catalysed by acetate kinase: GT50_05425.
  Acetyl phosphate <=> Acetyl-CoA. Acetyl-CoA + Orthophosphate <=> CoA + Acetyl phosphate (R00230, EC 2.3.1.8). Catalysed by phosphate acetyltransferase: eutD (GT50_08825).
  Acetate <=> Acetyl-CoA. ATP + Acetate + CoA <=> AMP + Diphosphate + Acetyl-CoA (R00235, EC 6.2.1.1). Catalysed by acetyl-CoA synthetase: GT50_05300, GT50_05480, GT50_05540.
  (2R)-O-Phospho-3-sulfolactate => (2R)-3-Sulfolactate. (2R)-O-Phospho-3-sulfolactate + H2O <=> (2R)-3-Sulfolactate + Orthophosphate (R05789, EC 3.1.3.71). Catalysed by 2-phosphosulfolactate phosphatase: GT50_03480.
  (2R)-3-Sulfolactate => 3-Sulfopyruvate. (2R)-3-Sulfolactate + NAD+ <=> 3-Sulfopyruvate + NADH + H+ (R07136, EC 1.1.1.37). Catalysed by malate dehydrogenase: GT50_05160.
  D-Fructose 1,6-bisphosphate => D-Fructose 6-phosphate. D-Fructose 1,6-bisphosphate + H2O <=> D-Fructose 6-phosphate + Orthophosphate (R00762, EC 3.1.3.11). Catalysed by fructose-1,6-bisphosphatase II: glpX (GT50_08650).
  L-Serine => 5,10-Methylenetetrahydromethanopterin. L-Serine + 5,6,7,8-Tetrahydromethanopterin <=> 5,10-Methylenetetrahydromethanopterin + Glycine + H2O (R09099, EC 2.1.2.1). Catalysed by glycine hydroxymethyltransferase: GT50_08570.
  2-Phospho-D-glycerate <=> 3-Phospho-D-glycerate (R01518, EC 5.4.2.12). Catalysed by 2,3-bisphosphoglycerate-independent phosphoglycerate mutase: GT50_07035.
  Formate => CO2. Formate + NAD+ <=> H+ + CO2 + NADH (R00519, EC 1.17.1.9). Catalysed by formate dehydrogenase major subunit: GT50_12100.
  S-(Hydroxymethyl)glutathione => S-Formylglutathione. S-(Hydroxymethyl)glutathione + NAD+ <=> S-Formylglutathione + NADH + H+ (R06983, EC 1.1.1.284). Catalysed by S-(hydroxymethyl)glutathione dehydrogenase / alcohol dehydrogenase: GT50_05370.

Name of this pathway: Methane metabolism - Geobacillus stearothermophilus
KEGG pathway gse00680
Class: Metabolism > Energy metabolism
